A KEGG organism pathway
Organism: Lysobacter firmicutimachus (Prokaryotes > Bacteria > other Gammaproteobacteria > Lysobacter)
Derived from the reference map by orthology, which does not show that the pathway is active here.
Only part of this genome's gene assignments is listed here.

Interactions and regulation (reference wiring, genes placed by orthology):
- Key: -> activation, -| inhibition, => induced expression, =| repressed expression, --- binding, -+- dissociation, ..> indirect effect, -/- lost interaction, ... state change.
- lpxA -> KDO2-lipid A

Genes:
- lpxA (ABU614_21205): UDP-N-acetylglucosamine acyltransferase [K00677; EC 2.3.1.129]

This pathway is Cationic antimicrobial peptide (CAMP) resistance - Lysobacter firmicutimachus.
KEGG pathway lfh01503
Class: Human Diseases > Drug resistance: antimicrobial

Cationic antimicrobial peptides (CAMPs) play an important role in host defense against microbial infection and are key components of the innate immune response. These are found among all classes of life ranging from prokaryotes to humans. In addition to the natural peptides, thousands of synthetic variants have been produced. CAMPs weaken the integrity of the bacterial inner and outer membranes and subsequently kill bacterial cells. On the other hand, bacteria have developed a number of mechanisms against CAMPs. These resistance mechanisms include decreased affinity to CAMPs by substitution of anionic cell surface constituents with cationic molecules; biosynthesis and crosslinking of cell envelope components; external trapping mechanisms that bind or neutralize the CAMPs by direct secretion of proteins, or the release of CAMPs binding molecules from the host cell surface; membrane efflux pumps; and production of peptidases.
